Pathway: Two-component system - Lactococcus allomyrinae
KEGG pathway lact02020
Organism: Lactococcus allomyrinae (Prokaryotes > Bacteria > Bacilli > Lactococcus)
Genes are placed on KEGG's reference pathway by orthology. The organism may not use every step.
Class: Environmental Information Processing > Signal transduction

Interactions and regulation (reference wiring, genes placed by orthology):
- Key: -> activation, -| inhibition, => induced expression, =| repressed expression, --- binding, -+- dissociation, ..> indirect effect, -/- lost interaction, ... state change.
- Potassium cation -> D7I46_03320 [kdpD]
- D7I46_03320 [kdpD] -> D7I46_03325 [kdpE] (phosphorylation)
- D7I46_03325 [kdpE] => kdpA; D7I46_03345 [kdpC]
- Bacitracin/Ramoplanin A2/Vancomycin is linked to D7I46_05220 [liaS] (relation type not given)
- D7I46_05220 [liaS] -> D7I46_05215 [liaR] (phosphorylation)
- D7I46_05215 [liaR] => D7I46_05220 [liaS]; D7I46_05215 [liaR]
- D7I46_12525 [vicK] -> D7I46_12530 [vicR] (phosphorylation)
- Bacitracin is linked to D7I46_06560 [braE] (relation type not given)
- D7I46_06225 [ciaH] -| D7I46_06230 [ciaR]
- D7I46_06230 [ciaR] => D7I46_06230 [ciaR]; D7I46_06225 [ciaH]
- D7I46_05810 [arlS] -> D7I46_05815 [arlR] (phosphorylation)
- D7I46_06560 [braE] -> D7I46_06530 [braS]
- D7I46_06530 [braS] -> D7I46_06535 [braR] (phosphorylation)
- D7I46_06535 [braR] => D7I46_06560 [braE]

Genes:
- D7I46_06375: phosphate ABC transporter substrate-binding protein [K02040]
- D7I46_06380: phosphate ABC transporter substrate-binding protein [K02040]
- D7I46_08985: PDZ domain-containing protein [K04771; EC 3.4.21.107]
- D7I46_03320: sensor histidine kinase KdpD [K07646; EC 2.7.13.3]
- D7I46_03325: DNA-binding response regulator [K07667]
- kdpA (D7I46_03335): potassium-transporting ATPase subunit KdpA [K01546]
- D7I46_03345: K(+)-transporting ATPase subunit C [K01548]
- D7I46_12525: cell wall metabolism sensor histidine kinase WalK [K07652; EC 2.7.13.3]
- D7I46_12530: DNA-binding response regulator [K07668]
- dnaA (D7I46_10055): chromosomal replication initiator protein DnaA [K02313]
- D7I46_06560: FtsX-like permease family protein [K19084]
- D7I46_06530: sensor histidine kinase [K19081; EC 2.7.13.3]
- D7I46_06535: DNA-binding response regulator [K19082]
- dltA (D7I46_04180): D-alanine--poly(phosphoribitol) ligase subunit 1 [K03367; EC 6.1.1.13]
- dltB (D7I46_04175): D-alanyl-lipoteichoic acid biosynthesis protein DltB [K03739]
- dltC (D7I46_04170): D-alanine--poly(phosphoribitol) ligase subunit DltC [K14188; EC 6.1.1.13]
- dltD (D7I46_04165): D-alanyl-lipoteichoic acid biosynthesis protein DltD [K03740]
- D7I46_07140: DUF2156 domain-containing protein [K14205; EC 2.3.2.3]
- D7I46_06225: sensor histidine kinase [K14982; EC 2.7.13.3]
- D7I46_06230: DNA-binding response regulator [K14983]
- D7I46_04965: D-alanyl-D-alanine carboxypeptidase family protein [K07260; EC 3.4.17.14]
- D7I46_05810: sensor histidine kinase [K18940; EC 2.7.13.3]
- D7I46_05815: DNA-binding response regulator [K18941]
- D7I46_09070: sigma-70 family RNA polymerase sigma factor [K12296]
- D7I46_11025: nitrate reductase subunit alpha [K00370; EC 1.7.5.1, 1.7.99.-]
- narH (D7I46_11030): nitrate reductase subunit beta [K00371; EC 1.7.5.1, 1.7.99.-]
- narI (D7I46_11040): respiratory nitrate reductase subunit gamma [K00374; EC 1.7.5.1, 1.7.99.-]
- narJ (D7I46_11035): nitrate reductase molybdenum cofactor assembly chaperone [K00373]
- D7I46_10130: serine hydrolase [K01467; EC 3.5.2.6]
- D7I46_05220: sensor histidine kinase [K11617; EC 2.7.13.3]
- D7I46_05215: DNA-binding response regulator [K11618]
- D7I46_05800: P-II family nitrogen regulator [K04751]
- glnA (D7I46_09365): type I glutamate--ammonia ligase [K01915; EC 6.3.1.2]
- D7I46_05710: thiolase family protein [K00626; EC 2.3.1.9]
- D7I46_00765: cytochrome ubiquinol oxidase subunit I [K00425; EC 7.1.1.7]
- cydB (D7I46_00770): cytochrome d ubiquinol oxidase subunit II [K00426; EC 7.1.1.7]
- D7I46_09375: low molecular weight phosphotyrosine protein phosphatase [K25307; EC 3.1.3.48]
